# Nucleotide excision repair - Mucisphaera calidilacus
KEGG pathway mcad03420
Organism: Mucisphaera calidilacus (Prokaryotes > Bacteria > Planctomycetota > Mucisphaera)
Projected from a reference pathway through KEGG orthologs, so not all of it need apply to this organism.
Class: Genetic Information Processing > Replication and repair

Genes:
* mfd (Pan265_10550): Transcription-repair-coupling factor [K03723; EC 5.6.2.4]
* uvrA (Pan265_15270): UvrABC system protein A [K03701]
* uvrB (Pan265_15520): UvrABC system protein B [K03702]
* uvrC (Pan265_10760): UvrABC system protein C [K03703]
* pcrA (Pan265_18020): ATP-dependent DNA helicase PcrA [K03657; EC 5.6.2.4]
* polA (Pan265_19110): DNA polymerase I [K02335; EC 2.7.7.7]
* ligA (Pan265_10530): DNA ligase [K01972; EC 6.5.1.2]
